Phenylalanine metabolism - Phocaeicola salanitronis
KEGG pathway bsa00360
Organism: Phocaeicola salanitronis (Prokaryotes > Bacteria > Bacteroidota > Phocaeicola)
Derived from the reference map by orthology, which does not show that the pathway is active here.
Class: Metabolism > Amino acid metabolism

Reactions:
4-Hydroxy-2-oxopentanoate => Acetaldehyde. Acetaldehyde + Pyruvate <=> 4-Hydroxy-2-oxopentanoate (R00750, EC 4.1.3.39). Catalysed by 4-hydroxy 2-oxovalerate aldolase: Bacsa_0074.
Phenylacetic acid => Phenylacetyl-CoA. ATP + Phenylacetic acid + CoA <=> AMP + Diphosphate + Phenylacetyl-CoA (R02539, EC 6.2.1.30). Catalysed by phenylacetate-CoA ligase: Bacsa_0901.
Phenylpyruvate <=> L-Phenylalanine. L-Phenylalanine + 2-Oxoglutarate <=> Phenylpyruvate + L-Glutamate (R00694, EC 2.6.1.1, 2.6.1.9). Catalysed by aspartate aminotransferase: Bacsa_0923, Bacsa_3288; histidinol-phosphate aminotransferase: Bacsa_1547.
